Organism: Pseudomonas prosekii. Proteins placed by automatic annotation (unreviewed entries).

Sub-pathway: acetyl-CoA and succinyl-CoA from 3-oxoadipate
Step 1 of 2: 3-oxoadipate CoA-transferase (EC 2.8.3.6). Genes: CS078_24275 (A0A3L8CC38), CS078_24270 (A0A3L8CZT2), CS078_11285 (A0A3L8D124), CS078_11280 (A0A3L8D1I1)
  3-oxoadipate + succinyl-CoA = 3-oxoadipyl-CoA + succinate [RHEA:12048]

Pathway: beta-ketoadipate pathway (aromatic compound metabolism) in Pseudomonas prosekii.
